Biogenic amine synthesis
Organism: Rattus norvegicus. WikiPathways WP550.
This pathway was inferred from Homo sapiens pathway WP550.gpml (WP550_r140991) with a 94.0% conversion rate.
Classified as: biogenic amine biosynthetic pathway; amine neurotransmitter metabolic pathway

Biogenic amines are one of two broad classes of classical neurotransmitters (the other being amino acids) and include: acetylcholine, serotonin, histamine, and the catecholamines epinephrine, norepinephrine, and dopamine.

Source: http://www.whatislife.com/reader2/Metabolism/pathway/Neurotransmitter.html

Proteins on this pathway have targeted assays available via the CPTAC Assay Portal

Steps of the pathway:
- Phenylalanine -> Tyrosine (catalysed by Pah)
- Tyrosine -> L-DOPA (catalysed by Th)
- L-DOPA -> Dopamine (catalysed by Ddc)
- Dopamine -> Norepinephrine (catalysed by Dbh)
- Dopamine -> degradation (also taking part, side not shown in the drawing: Norepinephrine, Epinephrine; catalysed by (Comt, Maoa); dashed line)
- Norepinephrine -> Epinephrine (catalysed by Pnmt)
- Tryptophan -> 5-hydroxy-tryptophan (catalysed by Tph1)
- 5-hydroxy-tryptophan -> Serotonin (catalysed by Ddc)
- Serotonin -> Acetylserotonin (catalysed by Aanat)
- Serotonin -> degradation (catalysed by Maoa; dashed line)
- Acetylserotonin -> Melatonin (catalysed by Asmt)
- Choline -> Acetylcholine (catalysed by CHAT)
- Acetylcholine -> degradation (catalysed by Ache; dashed line)
- Histidine -> Histamine (catalysed by (Ddc, Hdc))
- Glutamate -> GABA (catalysed by (Gad2, Gad1))

Gene products (15): Gad2, Ddc, Tph1, Hdc, Dbh, Th, Pnmt, Ache, Comt, Pah, Chat, Aanat, Gad1, Maoa, Asmt

Small molecules: Choline, Epinephrine, 5-hydroxy-tryptophan, Acetylserotonin, GABA, L-DOPA, Histidine, Dopamine, Acetylcholine, Tyrosine, Serotonin, Phenylalanine, Melatonin, Glutamate, Tryptophan, Norepinephrine, Histamine

Diagram labels: Synthesis pathways for biogenic amines follow solid arrows through enzymatic steps, while degradation steps follow dashed arrows.
References:
- Purves, Dale et al. (2001) Neuroscience http://www.ncbi.nlm.nih.gov/bookshelf/br.fcgi?book=neurosci&part=A405. ISBN 9780878937424